Dimethylallyl diphosphate biosynthesis in Rhodopseudomonas faecalis

Class: Isoprenoid biosynthesis. Proteins placed by automatic annotation (unreviewed entries).

Sub-pathway: dimethylallyl diphosphate from (2E)-4-hydroxy-3-methylbutenyl diphosphate
Step 1 of 1: 4-hydroxy-3-methylbut-2-enyl diphosphate reductase (EC 1.17.7.4). Genes: ispH (BJ122_11531, A0A318TA54)
  isopentenyl diphosphate + 2 oxidized [2Fe-2S]-[ferredoxin] + H2O = (2E)-4-hydroxy-3-methylbut-2-enyl diphosphate + 2 reduced [2Fe-2S]-[ferredoxin] + 2 H(+) [RHEA:24488]
  dimethylallyl diphosphate + 2 oxidized [2Fe-2S]-[ferredoxin] + H2O = (2E)-4-hydroxy-3-methylbut-2-enyl diphosphate + 2 reduced [2Fe-2S]-[ferredoxin] + 2 H(+) [RHEA:24825]
Step 1 of 1: 4-hydroxy-3-methylbut-2-enyl diphosphate reductase (EC 1.17.7.4). Genes: ispH (BJ122_10295, A0A318TLX8)
  dimethylallyl diphosphate + 2 oxidized [2Fe-2S]-[ferredoxin] + H2O = (2E)-4-hydroxy-3-methylbut-2-enyl diphosphate + 2 reduced [2Fe-2S]-[ferredoxin] + 2 H(+) [RHEA:24825]
  isopentenyl diphosphate + 2 oxidized [2Fe-2S]-[ferredoxin] + H2O = (2E)-4-hydroxy-3-methylbut-2-enyl diphosphate + 2 reduced [2Fe-2S]-[ferredoxin] + 2 H(+) [RHEA:24488]
